A KEGG organism pathway
Organism: Alteromonas australica H 17 (Prokaryotes > Bacteria > other Gammaproteobacteria > Alteromonas)
Derived from the reference map by orthology, which does not show that the pathway is active here.

## Reaction sequence 1
Step 1: Sulfate <=> Adenylyl sulfate. ATP + Sulfate <=> Diphosphate + Adenylyl sulfate (R00529, EC 2.7.7.4). Catalysed by sulfate adenylyltransferase subunit 1: EP13_06415; sulfate adenylyltransferase subunit 2: EP13_06430.
Step 2: Adenylyl sulfate => 3'-Phosphoadenylyl sulfate. ATP + Adenylyl sulfate <=> ADP + 3'-Phosphoadenylyl sulfate (R00509, EC 2.7.1.25). Catalysed by adenylylsulfate kinase: EP13_06425.
Step 3: 3'-Phosphoadenylyl sulfate => Sulfite. Thioredoxin + 3'-Phosphoadenylyl sulfate <=> Thioredoxin disulfide + Sulfite + Adenosine 3',5'-bisphosphate (R02021, EC 1.8.4.8). Catalysed by phosphoadenosine phosphosulfate reductase: EP13_15960.
Step 4: Sulfite <=> Hydrogen sulfide. Hydrogen sulfide + 3 NADP+ + 3 H2O <=> Sulfite + 3 NADPH + 3 H+ (R00858, EC 1.8.1.2). Catalysed by sulfite reductase (NADPH) flavoprotein alpha-component: EP13_15970; sulfite reductase (NADPH) hemoprotein beta-component: EP13_15965.

## Reaction sequence 2
Step 1: L-Serine => O-Acetyl-L-serine. L-Serine + Acetyl-CoA <=> O-Acetyl-L-serine + CoA (R00586, EC 2.3.1.30). Catalysed by serine O-acetyltransferase: cysE (EP13_00995), EP13_13020.
Step 2: O-Acetyl-L-serine + Hydrogen sulfide => L-Cysteine. O-Acetyl-L-serine + Hydrogen sulfide <=> L-Cysteine + Acetate (R00897, EC 2.5.1.47). Catalysed by cysteine synthase: EP13_10780.

## Further reactions
3-(Methylthio)propanoyl-CoA => 3-(Methylthio)acryloyl-CoA. 3-(Methylthio)propanoyl-CoA + Acceptor <=> 3-(Methylthio)acryloyl-CoA + Reduced acceptor (R11130, EC 1.3.99.41). Catalysed by 3-(methylsulfanyl)propanoyl-CoA dehydrogenase: EP13_03345, EP13_08590.
3'-Phosphoadenylyl sulfate => Adenylyl sulfate. 3'-Phosphoadenylyl sulfate + H2O <=> Adenylyl sulfate + Orthophosphate (R00508, EC 3.1.3.7). Catalysed by 3'(2'), 5'-bisphosphate nucleotidase: EP13_06420, EP13_18660.
Sulfite => Sulfate. Sulfite + Oxygen + H2O <=> Sulfate + Hydrogen peroxide (R00533, EC 1.8.3.1). Catalysed by sulfite oxidase: EP13_18125.
Thiosulfate => Sulfite. Thiosulfate + Cyanide ion <=> Sulfite + Thiocyanate (R01931, EC 2.8.1.1). Catalysed by thiosulfate/3-mercaptopyruvate sulfurtransferase: EP13_10245; thiosulfate sulfurtransferase: EP13_00340.
L-Homoserine => O-Succinyl-L-homoserine. Succinyl-CoA + L-Homoserine <=> CoA + O-Succinyl-L-homoserine (R01777, EC 2.3.1.46). Catalysed by homoserine O-succinyltransferase/O-acetyltransferase: EP13_05340.

Name of this pathway: Sulfur metabolism - Alteromonas australica H 17
KEGG pathway aal00920
Class: Metabolism > Energy metabolism

Sulfur is an essential element for life and the metabolism of organic sulfur compounds plays an important role in the global sulfur cycle. Sulfur occurs in various oxidation states ranging from +6 in sulfate to -2 in sulfide (H2S). Sulfate reduction can occur in both an energy consuming assimilatory pathway and an energy producing dissimilatory pathway. The assimilatory pathway, which is found in a wide range of organisms, produces reduced sulfur compounds for the biosynthesis of S-containing amino acids and does not lead to direct excretion of sulfide. In the dissimilatory pathway, which is restricted to obligatory anaerobic bacterial and archaeal lineages, sulfate (or sulfur) is the terminal electron acceptor of the respiratory chain producing large quantities of inorganic sulfide. Both pathways start from the activation of sulfate by reaction with ATP to form adenylyl sulfate (APS). In the assimilatory pathway APS is converted to 3'-phosphoadenylyl sulfate (PAPS) and then reduced to sulfite, and sulfite is further reduced to sulfide by the assimilatory sulfite reductase. In the dissimilatory pathway APS is directly reduced to sulfite, and sulfite is further reduced to sulfide by the dissimilatory sulfite reductase. The capacity for oxidation of sulfur is quite widespread among bacteria and archaea, comprising phototrophs and chemolithoautotrophs. The SOX (sulfur-oxidation) system is a well-known sulfur oxidation pathway and is found in both photosynthetic and non-photosynthetic sulfur-oxidizing bacteria. Green sulfur bacteria and purple sulfur bacteria carry out anoxygenic photosynthesis with reduced sulfur compounds such as sulfide and elemental sulfur, as well as thiosulfate (in some species with the SOX system), as the electron donor for photoautotrophic growth. In some chemolithoautotrophic sulfur oxidizers (such as Thiobacillus denitrificans), it has been suggested that dissimilatory sulfur reduction enzymes operate in the reverse direction, forming a sulfur oxidation pathway from sulfite to APS and then to sulfate.

## Modules complete in this genome
Cysteine biosynthesis, serine => cysteine (M00021)
Assimilatory sulfate reduction, sulfate => H2S (M00176)
